Regulon: LOC107817147 targets
Species: Nicotiana tabacum
Database: PlantRegMap

Genes with the motif in their promoter (1078):
cox1, LOC107759007, LOC107759152, LOC107759245, LOC107759333, LOC107759396, LOC107759416, LOC107759448, LOC107759501, LOC107759510, LOC107759541, LOC107759553, LOC107759574, LOC107759586, LOC107759772, LOC107759779, LOC107759891, LOC107760054, LOC107760060, LOC107760136, LOC107760222, LOC107760329, LOC107760487, LOC107760496, LOC107760503,
LOC107760610, LOC107760679, LOC107760725, LOC107760843, LOC107760922, LOC107760924, LOC107760942, LOC107760972, LOC107761096, LOC107761211, LOC107761245, LOC107761272, LOC107761349, LOC107761368, LOC107761481, LOC107761602, LOC107761626, LOC107761695, LOC107761847, LOC107761885, LOC107761899, LOC107761991, LOC107762004, LOC107762048, LOC107762086,
LOC107762174, LOC107762193, LOC107762194, LOC107762237, LOC107762360, LOC107762412, LOC107762548, LOC107762658, LOC107762919, LOC107763011, LOC107763014, LOC107763199, LOC107763209, LOC107763233, LOC107763286, LOC107763462, LOC107763527, LOC107763582, LOC107763604, LOC107763690, LOC107763698, LOC107763773, LOC107763921, LOC107763951, LOC107763957,
LOC107764035, LOC107764160, LOC107764209, LOC107764285, LOC107764384, LOC107764469, LOC107764534, LOC107764546, LOC107764551, LOC107764594, LOC107764745, LOC107764749, LOC107764768, LOC107764843, LOC107764941, LOC107764957, LOC107765023, LOC107765047, LOC107765244, LOC107765254, LOC107765344, LOC107765365, LOC107765366, LOC107765372, LOC107765391,
LOC107765433, LOC107765494, LOC107765519, LOC107765656, LOC107765657, LOC107765677, LOC107765682, LOC107765744, LOC107765764, LOC107765770, LOC107765795, LOC107765859, LOC107765897, LOC107765898, LOC107765899, LOC107765917, LOC107766041, LOC107766053, LOC107766165, LOC107766354, LOC107766438, LOC107766490, LOC107766506, LOC107766561, LOC107766605,
LOC107766620, LOC107766686, LOC107766689, LOC107766733, LOC107766819, LOC107766869, LOC107766947, LOC107767144, LOC107767146, LOC107767359, LOC107767372, LOC107767373, LOC107767387, LOC107767426, LOC107767451, LOC107767774, LOC107768014, LOC107768051, LOC107768232, LOC107768296, LOC107768398, LOC107768404, LOC107768494, LOC107768563, LOC107768598,
LOC107768710, LOC107768804, LOC107769022, LOC107769062, LOC107769071, LOC107769113, LOC107769117, LOC107769130, LOC107769253, LOC107769454, LOC107769508, LOC107769520, LOC107769550, LOC107769574, LOC107769617, LOC107769648, LOC107769660, LOC107769749, LOC107769812, LOC107769859, LOC107769921, LOC107769953, LOC107770050, LOC107770112, LOC107770192,
LOC107770293, LOC107770344, LOC107770355, LOC107770373, LOC107770393, LOC107770435, LOC107770455, LOC107770606, LOC107770885, LOC107770893, LOC107771063, LOC107771134, LOC107771194, LOC107771197, LOC107771250, LOC107771260, LOC107771266, LOC107771384, LOC107771413, LOC107771466, LOC107771513, LOC107771549, LOC107771628, LOC107771641, LOC107771642,
LOC107771721, LOC107771760, LOC107772099, LOC107772204, LOC107772214, LOC107772251, LOC107772272, LOC107772326, LOC107772407, LOC107772410, LOC107772616, LOC107773227, LOC107773439, LOC107773587, LOC107773642, LOC107773805, LOC107773906, LOC107773912, LOC107774099, LOC107774156, LOC107774314, LOC107774315, LOC107774378, LOC107774398, LOC107774407,
LOC107774438, LOC107774456, LOC107774553, LOC107774586, LOC107774787, LOC107774955, LOC107775293, LOC107775376, LOC107775390, LOC107775441, LOC107775462, LOC107775543, LOC107775549, LOC107775588, LOC107775759, LOC107775850, LOC107776020, LOC107776021, LOC107776042, LOC107776214, LOC107776300, LOC107776431, LOC107776583, LOC107776669, LOC107776726,
LOC107776758, LOC107776852, LOC107776866, LOC107776920, LOC107776949, LOC107776959, LOC107776975, LOC107776992, LOC107777004, LOC107777026, LOC107777028, LOC107777132, LOC107777181, LOC107777224, LOC107777231, LOC107777300, LOC107777396, LOC107777447, LOC107777451, LOC107777547, LOC107777694, LOC107777743, LOC107777843, LOC107777903, LOC107777978,
LOC107778018, LOC107778019, LOC107778171, LOC107778264, LOC107778366, LOC107778398, LOC107778399, LOC107778413, LOC107778461, LOC107778475, LOC107778488, LOC107778509, LOC107778714, LOC107778747, LOC107778789, LOC107778820, LOC107778851, LOC107778857, LOC107778901, LOC107778992, LOC107779013, LOC107779087, LOC107779104, LOC107779243, LOC107779287,
LOC107779303, LOC107779490, LOC107779491, LOC107779515, LOC107779526, LOC107779534, LOC107779578, LOC107779582, LOC107779852, LOC107779919, LOC107779935, LOC107779975, LOC107780004, LOC107780108, LOC107780135, LOC107780163, LOC107780269, LOC107780325, LOC107780397, LOC107780623, LOC107780698, LOC107780715, LOC107780881, LOC107780886, LOC107780933,
LOC107780948, LOC107781036, LOC107781280, LOC107781324, LOC107781384, LOC107781467, LOC107781573, LOC107781616, LOC107781623, LOC107781837, LOC107782039, LOC107782088, LOC107782171, LOC107782185, LOC107782238, LOC107782380, LOC107782463, LOC107782464, LOC107782512, LOC107782653, LOC107782671, LOC107782676, LOC107782763, LOC107782832, LOC107782984,
LOC107783309, LOC107783338, LOC107783469, LOC107783514, LOC107783543, LOC107783553, LOC107783642, LOC107783775, LOC107783790, LOC107783841, LOC107784121, LOC107784123, LOC107784235, LOC107784334, LOC107784687, LOC107784811, LOC107784852, LOC107784883, LOC107784935, LOC107785046, LOC107785052, LOC107785105, LOC107785117, LOC107785234, LOC107785303,
LOC107785356, LOC107785378, LOC107785413, LOC107785479, LOC107785540, LOC107785589, LOC107785599, LOC107785646, LOC107785756, LOC107785832, LOC107785940, LOC107785984, LOC107786245, LOC107786279, LOC107786294, LOC107786297, LOC107786402, LOC107786412, LOC107786481, LOC107786513, LOC107786555, LOC107786597, LOC107786825, LOC107786826, LOC107786943,
LOC107787046, LOC107787067, LOC107787090, LOC107787200, LOC107787369, LOC107787370, LOC107787371, LOC107787420, LOC107787430, LOC107787432, LOC107787462, LOC107787501, LOC107787530, LOC107787751, LOC107787931, LOC107788004, LOC107788045, LOC107788114, LOC107788196, LOC107788283, LOC107788366, LOC107788477, LOC107788511, LOC107788629, LOC107788675,
LOC107788736, LOC107788759, LOC107788776, LOC107788816, LOC107788846, LOC107788850, LOC107789007, LOC107789060, LOC107789178, LOC107789198, LOC107789231, LOC107789294, LOC107789324, LOC107789363, LOC107789434, LOC107789441, LOC107789591, LOC107789616, LOC107789666, LOC107789699, LOC107789700, LOC107789783, LOC107789807, LOC107789861, LOC107789999,
LOC107790002, LOC107790030, LOC107790045, LOC107790088, LOC107790107, LOC107790173, LOC107790208, LOC107790223, LOC107790374, LOC107790437, LOC107790466, LOC107790473, LOC107790495, LOC107790573, LOC107790580, LOC107790633, LOC107790666, LOC107790677, LOC107790693, LOC107790798, LOC107790937, LOC107790938, LOC107790955, LOC107791003, LOC107791081,
LOC107791120, LOC107791170, LOC107791183, LOC107791260, LOC107791276, LOC107791377, LOC107791379, LOC107791438, LOC107791479, LOC107791658, LOC107791682, LOC107791775, LOC107791792, LOC107791842, LOC107792037, LOC107792322, LOC107792500, LOC107792555, LOC107792568, LOC107792596, LOC107792631, LOC107792644, LOC107792771, LOC107792800, LOC107792814,
LOC107792827, LOC107792874, LOC107793010, LOC107793027, LOC107793129, LOC107793215, LOC107793301, LOC107793431, LOC107793469, LOC107793520, LOC107793611, LOC107793680, LOC107793926, LOC107794017, LOC107794193, LOC107794200, LOC107794264, LOC107794340, LOC107794372, LOC107794464, LOC107794511, LOC107794530, LOC107794541, LOC107794567, LOC107794568,
LOC107794737, LOC107794759, LOC107794928, LOC107795031, LOC107795054, LOC107795072, LOC107795109, LOC107795222, LOC107795224, LOC107795294, LOC107795478, LOC107795543, LOC107795603, LOC107795627, LOC107795774, LOC107795808, LOC107795844, LOC107795920, LOC107796088, LOC107796182, LOC107796346, LOC107796360, LOC107796414, LOC107796438, LOC107796441,
LOC107796466, LOC107796586, LOC107796623, LOC107796745, LOC107796865, LOC107797082, LOC107797092, LOC107797130, LOC107797197, LOC107797203, LOC107797232, LOC107797281, LOC107797305, LOC107797349, LOC107797429, LOC107797529, LOC107797758, LOC107797888, LOC107797909, LOC107797989, LOC107797994, LOC107798007, LOC107798016, LOC107798294, LOC107798489,
LOC107798612, LOC107798798, LOC107798936, LOC107798979, LOC107798998, LOC107799022, LOC107799025, LOC107799048, LOC107799211, LOC107799230, LOC107799277, LOC107799287, LOC107799320, LOC107799345, LOC107799347, LOC107799360, LOC107799576, LOC107799652, LOC107799658, LOC107799707, LOC107799785, LOC107799844, LOC107799866, LOC107799876, LOC107799888,
LOC107800024, LOC107800183, LOC107800377, LOC107800458, LOC107800497, LOC107800519, LOC107800589, LOC107800646, LOC107800733, LOC107800850, LOC107800966, LOC107801237, LOC107801313, LOC107801395, LOC107801470, LOC107801604, LOC107801625, LOC107801678, LOC107801691, LOC107801767, LOC107801795, LOC107801859, LOC107801900, LOC107801918, LOC107801962,
LOC107801999, LOC107802013, LOC107802031, LOC107802065, LOC107802170, LOC107802201, LOC107802241, LOC107802390, LOC107802647, LOC107802766, LOC107803097, LOC107803098, LOC107803136, LOC107803158, LOC107803205, LOC107803210, LOC107803350, LOC107803427, LOC107803444, LOC107803485, LOC107803655, LOC107803691, LOC107803696, LOC107803781, LOC107803804,
LOC107803837, LOC107803858, LOC107804021, LOC107804076, LOC107804177, LOC107804215, LOC107804245, LOC107804274, LOC107804300, LOC107804302, LOC107804348, LOC107804374, LOC107804380, LOC107804645, LOC107804745, LOC107804911, LOC107804961, LOC107804967, LOC107805071, LOC107805185, LOC107805310, LOC107805364, LOC107805475, LOC107805544, LOC107805641,
LOC107806132, LOC107806145, LOC107806170, LOC107806188, LOC107806206, LOC107806207, LOC107806236, LOC107806259, LOC107806275, LOC107806325, LOC107806347, LOC107806352, LOC107806428, LOC107806462, LOC107806580, LOC107806695, LOC107806754, LOC107806763, LOC107806785, LOC107806821, LOC107806964, LOC107806972, LOC107807065, LOC107807066, LOC107807077,
LOC107807114, LOC107807115, LOC107807165, LOC107807198, LOC107807214, LOC107807228, LOC107807231, LOC107807292, LOC107807425, LOC107807431, LOC107807455, LOC107807612, LOC107807642, LOC107807662, LOC107807679, LOC107807728, LOC107807911, LOC107807933, LOC107807955, LOC107807968, LOC107808060, LOC107808192, LOC107808205, LOC107808279, LOC107808404,
LOC107808454, LOC107808579, LOC107808783, LOC107808816, LOC107808843, LOC107808853, LOC107808881, LOC107808922, LOC107809044, LOC107809047, LOC107809074, LOC107809091, LOC107809102, LOC107809271, LOC107809300, LOC107809355, LOC107809363, LOC107809413, LOC107809429, LOC107809526, LOC107809527, LOC107809660, LOC107809726, LOC107809736, LOC107809737,
LOC107809757, LOC107809794, LOC107809816, LOC107810015, LOC107810047, LOC107810110, LOC107810151, LOC107810284, LOC107810285, LOC107810376, LOC107810422, LOC107810538, LOC107810552, LOC107810778, LOC107810779, LOC107810836, LOC107810878, LOC107811019, LOC107811040, LOC107811116, LOC107811130, LOC107811608, LOC107811676, LOC107811677, LOC107811735,
LOC107811763, LOC107811945, LOC107811985, LOC107811994, LOC107812058, LOC107812095, LOC107812131, LOC107812365, LOC107812528, LOC107812647, LOC107812667, LOC107812690, LOC107812766, LOC107812793, LOC107812892, LOC107813014, LOC107813028, LOC107813141, LOC107813160, LOC107813167, LOC107813185, LOC107813342, LOC107813362, LOC107813492, LOC107813586,
LOC107813600, LOC107813605, LOC107813622, LOC107813630, LOC107813673, LOC107813730, LOC107813758, LOC107813786, LOC107813801, LOC107813976, LOC107813996, LOC107814010, LOC107814029, LOC107814272, LOC107814287, LOC107814315, LOC107814323, LOC107814707, LOC107814743, LOC107814773, LOC107814836, LOC107814903, LOC107814908, LOC107814920, LOC107815013,
LOC107815044, LOC107815179, LOC107815366, LOC107815418, LOC107815443, LOC107815523, LOC107815566, LOC107815657, LOC107815808, LOC107815851, LOC107815976, LOC107816059, LOC107816143, LOC107816146, LOC107816166, LOC107816302, LOC107816347, LOC107816382, LOC107816403, LOC107816424, LOC107816427, LOC107816458, LOC107816547, LOC107816586, LOC107816597,
LOC107816678, LOC107816949, LOC107817113, LOC107817202, LOC107817382, LOC107817384, LOC107817404, LOC107817417, LOC107817426, LOC107817447, LOC107817510, LOC107817663, LOC107817731, LOC107817735, LOC107817781, LOC107817982, LOC107818019, LOC107818069, LOC107818143, LOC107818150, LOC107818225, LOC107818253, LOC107818264, LOC107818426, LOC107818488,
LOC107818489, LOC107818503, LOC107818715, LOC107818802, LOC107818805, LOC107818859, LOC107818875, LOC107818977, LOC107818991, LOC107818993, LOC107819135, LOC107819199, LOC107819225, LOC107819291, LOC107819358, LOC107819377, LOC107819472, LOC107819619, LOC107819677, LOC107820084, LOC107820094, LOC107820116, LOC107820162, LOC107820355, LOC107820374,
LOC107820411, LOC107820549, LOC107820582, LOC107820626, LOC107820658, LOC107820762, LOC107820817, LOC107820861, LOC107820889, LOC107820933, LOC107821012, LOC107821027, LOC107821119, LOC107821129, LOC107821145, LOC107821290, LOC107821536, LOC107821678, LOC107821686, LOC107821710, LOC107821746, LOC107821758, LOC107821774, LOC107821949, LOC107822005,
LOC107822011, LOC107822065, LOC107822195, LOC107822216, LOC107822355, LOC107822396, LOC107822470, LOC107822501, LOC107822508, LOC107822550, LOC107822577, LOC107822606, LOC107822660, LOC107822828, LOC107822929, LOC107822933, LOC107822980, LOC107823060, LOC107823073, LOC107823115, LOC107823144, LOC107823230, LOC107823321, LOC107823342, LOC107823349,
LOC107823376, LOC107823429, LOC107823466, LOC107823513, LOC107823527, LOC107823595, LOC107823596, LOC107823601, LOC107823653, LOC107823692, LOC107823717, LOC107823752, LOC107823775, LOC107824260, LOC107824303, LOC107824318, LOC107824475, LOC107824500, LOC107824536, LOC107824552, LOC107824669, LOC107824772, LOC107824804, LOC107824889, LOC107824926,
LOC107824936, LOC107825041, LOC107825320, LOC107825329, LOC107825480, LOC107825481, LOC107825532, LOC107825593, LOC107825636, LOC107825644, LOC107825688, LOC107825835, LOC107825972, LOC107826002, LOC107826146, LOC107826285, LOC107826368, LOC107826483, LOC107826567, LOC107826650, LOC107826660, LOC107826732, LOC107826957, LOC107827045, LOC107827068,
LOC107827241, LOC107827399, LOC107827402, LOC107827747, LOC107827819, LOC107827923, LOC107828114, LOC107828122, LOC107828136, LOC107828210, LOC107828402, LOC107828510, LOC107828514, LOC107828617, LOC107828622, LOC107828640, LOC107828844, LOC107828954, LOC107828980, LOC107829068, LOC107829081, LOC107829356, LOC107829475, LOC107829479, LOC107829498,
LOC107829650, LOC107829785, LOC107829787, LOC107829817, LOC107829867, LOC107829920, LOC107829957, LOC107829978, LOC107830060, LOC107830388, LOC107830416, LOC107830450, LOC107830451, LOC107830519, LOC107830638, LOC107830653, LOC107830802, LOC107830877, LOC107830968, LOC107831029, LOC107831055, LOC107831077, LOC107831206, LOC107831262, LOC107831648,
LOC107831674, LOC107831677, LOC107831708, LOC107831807, LOC107831921, LOC107832105, LOC107832181, LOC107832229, LOC107832244, LOC107832251, LOC107832465, LOC107832498, LOC107832580, LOC107832635, LOC107832708, LOC107832753, LOC107832781, LOC107832788, LOC107832796, LOC107832837, TRNAH-AUG, TRNAK-CUU, TRNAK-UUU, TRNAN-GUU, TRNAR-ACG,
TRNAR-CCU, TRNAS-GCU, trnR
